L-threonine biosynthesis

Organism: Oryza sativa japonica
Source: OryzaCyc PMN 17 (computationally predicted pathway/genome database)

Identifier: HOMOSER-THRESYN-PWY
Pathway class: L-threonine Biosynthesis
Part of: superpathway of L-threonine biosynthesis; superpathway of L-lysine, L-threonine and L-methionine biosynthesis II; superpathway of L-isoleucine biosynthesis I
Linked pathways: L-homoserine -> L-homoserine biosynthesis

Summary:
Supporting evidence for this pathway in Oryza sativa Japonica Group: This pathway is on the list of Common Viridiplantae Pathways (CVP) generated for the COMET project, which includes pathways that are thought to be present in all or most Viridiplantae species including algae. All UPP pathways are automatically imported into databases regardless of Pathologic predictions. Summary from MetaCyc: The pathway of synthesis of threonine from homoserine is a two-step pathway that converts homoserine to threonine by way of a phosphorylated intermediate. The final product of this pathway, threonine, serves as a structural constituent of proteins and feeds into the biosynthetic pathway for isoleucine. The enzymes carrying out both steps in this pathway are regulated at the gene level by threonine- and isoleucine-dependent attenuation, as part of attenuation control of an operon that also includes a gene coding for an enzyme in the upstream pathway of homoserine biosynthesis.

Steps:
1. L-homoserine + ATP => H+ + O-phospho-L-homoserine + ADP (EC 2.7.1.39; HOMOSERKIN-RXN)
   enzyme: homoserine kinase, encoded by Os02g0831800
2. O-phospho-L-homoserine + H2O => phosphate + L-threonine (EC 4.2.3.1; THRESYN-RXN)
   enzyme: threonine synthase, encoded by Os01g0693800, Os05g0549700

Genes (3): Os02g0831800, Os01g0693800, Os05g0549700
